ETS2: predicted functional interactions
Reactome functional interaction network. Organism: Homo sapiens.

ETS2 has a predicted functional interaction (classifier score) with AKIRIN2 (0.94), CHD8 (0.92), CREBBP (0.92), ELF1 (0.96), ELF2 (0.91), EWSR1 (0.91), GATA5 (0.90), HOXB1 (0.89), HOXB4 (0.90), HOXB5 (0.90), MTA2 (0.92), NCOA3 (0.89), NFKB2 (0.96), PAX4 (0.89), POU5F1 (0.91), RAF1 (0.89), XPO1 (0.88).